Organism: Insolitispirillum peregrinum. Proteins placed by automatic annotation (unreviewed entries).

Sub-pathway: malonyl-CoA from acetyl-CoA
Step 1 of 1: biotin carboxylase (EC 6.3.4.14). Genes: SAMN05421779_105304 (A0A1N7NQT7)
  N(6)-biotinyl-L-lysyl-[protein] + hydrogencarbonate + ATP = N(6)-carboxybiotinyl-L-lysyl-[protein] + ADP + phosphate + H(+) [RHEA:13501]
Step 1 of 1: acetyl-CoA carboxytransferase (EC 2.1.3.15). Genes: accD (SAMN05421779_102499, A0A1N7JWM8), accA (SAMN05421779_102636, A0A1N7K7B8)
  N(6)-carboxybiotinyl-L-lysyl-[protein] + acetyl-CoA = N(6)-biotinyl-L-lysyl-[protein] + malonyl-CoA [RHEA:54728]

Pathway: malonyl-CoA biosynthesis (lipid metabolism) in Insolitispirillum peregrinum.
